# Arginine and proline metabolism - Mycobacterium intracellulare MOTT-02
KEGG pathway mit00330
Organism: Mycobacterium intracellulare MOTT-02 (Prokaryotes > Bacteria > Actinomycetota > Mycobacterium)
The steps and any description are KEGG's general ones. This genome's genes are matched to them by orthology.
Class: Metabolism > Amino acid metabolism

## Proline biosynthesis, glutamate => proline (module M00015, complete in this genome)
1. L-Glutamate => L-Glutamyl 5-phosphate. ATP + L-Glutamate <=> ADP + L-Glutamyl 5-phosphate (R00239, EC 2.7.2.11). Catalysed by glutamate 5-kinase: OCO_17950.
2. L-Glutamyl 5-phosphate => L-Glutamate 5-semialdehyde. L-Glutamate 5-semialdehyde + Orthophosphate + NADP+ <=> L-Glutamyl 5-phosphate + NADPH + H+ (R03313, EC 1.2.1.41). Catalysed by glutamate-5-semialdehyde dehydrogenase: OCO_18040.
3. L-Glutamate 5-semialdehyde <=> (S)-1-Pyrroline-5-carboxylate. L-Glutamate 5-semialdehyde <=> (S)-1-Pyrroline-5-carboxylate + H2O (R03314). Non-enzymatic.
4. (S)-1-Pyrroline-5-carboxylate <=> L-Proline. L-Proline + NADP+ <=> (S)-1-Pyrroline-5-carboxylate + NADPH + H+ (R01251, EC 1.5.1.2). Catalysed by pyrroline-5-carboxylate reductase: OCO_45460.

## Proline degradation, proline => glutamate (module M00970, complete in this genome)
1. L-Proline => (S)-1-Pyrroline-5-carboxylate. L-Proline + Quinone <=> (S)-1-Pyrroline-5-carboxylate + Hydroquinone (R01253, EC 1.5.5.2). Catalysed by proline dehydrogenase: OCO_12400.
2. (S)-1-Pyrroline-5-carboxylate <=> L-Glutamate 5-semialdehyde. L-Glutamate 5-semialdehyde <=> (S)-1-Pyrroline-5-carboxylate + H2O (R03314). Non-enzymatic.
3. L-Glutamate 5-semialdehyde => L-Glutamate. L-Glutamate 5-semialdehyde + NADP+ + H2O <=> L-Glutamate + NADPH + H+ (R13148, EC 1.2.1.88). Catalysed by 1-pyrroline-5-carboxylate dehydrogenase: OCO_12390.

## Polyamine biosynthesis, arginine => agmatine => putrescine => spermidine (module M00133, partly present)
1. L-Arginine => Agmatine. L-Arginine <=> Agmatine + CO2 (R00566, EC 4.1.1.19). Catalysed by arginine decarboxylase: OCO_20150.
2. Agmatine => Putrescine. Reaction R01157. No gene is listed for this step.
3. New starting compound: S-Adenosyl-L-methionine => S-Adenosylmethioninamine. Reaction R00178. No gene is listed for this step.
4. S-Adenosylmethioninamine + Putrescine => Spermidine. S-Adenosylmethioninamine + Putrescine <=> 5'-Methylthioadenosine + Spermidine (R01920, EC 2.5.1.16). Catalysed by spermidine synthase: OCO_33180.

## GABA biosynthesis, eukaryotes, putrescine => GABA (module M00135, partly present)
1. Putrescine => N-Acetylputrescine. Reaction R01156. No gene is listed for this step.
2. N-Acetylputrescine => N4-Acetylaminobutanal. N-Acetylputrescine + H2O + Oxygen <=> N4-Acetylaminobutanal + Ammonia + Hydrogen peroxide (R04025, EC 1.4.3.4). Catalysed by monoamine oxidase: OCO_11610, OCO_39080.
3. N4-Acetylaminobutanal => 4-Acetamidobutanoate. N4-Acetylaminobutanal + NAD+ + H2O <=> 4-Acetamidobutanoate + NADH + H+ (R05050, EC 1.2.1.3). Catalysed by aldehyde dehydrogenase (NAD+): OCO_06050, OCO_13440, OCO_49740, OCO_48670, OCO_50310, OCO_11800, OCO_12500, OCO_14280, OCO_08120, OCO_19020, OCO_33880, OCO_38460, OCO_17100.
4. 4-Acetamidobutanoate => 4-Aminobutanoate. Reaction R01987. No gene is listed for this step.

## Further reactions
* (S)-1-Pyrroline-5-carboxylate <=> L-Proline. L-Proline + NAD+ <=> (S)-1-Pyrroline-5-carboxylate + NADH + H+ (R01248, EC 1.5.1.2). Catalysed by pyrroline-5-carboxylate reductase: OCO_45460.
* 4-Guanidinobutanamide => 4-Guanidinobutanoate. 4-Guanidinobutanamide + H2O <=> 4-Guanidinobutanoate + Ammonia (R03180, EC 3.5.1.4). Catalysed by amidase: OCO_20160, OCO_15150, OCO_35770, OCO_05840.
* 4-Aminobutyraldehyde => 4-Aminobutanoate. 4-Aminobutyraldehyde + NADP+ + H2O <=> 4-Aminobutanoate + NADPH + H+ (R01986, EC 1.2.1.3). Catalysed by aldehyde dehydrogenase (NAD+): OCO_06050, OCO_13440, OCO_49740, OCO_48670, OCO_50310, OCO_11800, OCO_12500, OCO_14280, OCO_08120, OCO_19020, OCO_33880, OCO_38460, OCO_17100.
* 4-Aminobutyraldehyde => 4-Aminobutanoate. 4-Aminobutyraldehyde + NAD+ + H2O <=> 4-Aminobutanoate + NADH + H+ (R02549, EC 1.2.1.3). Catalysed by aldehyde dehydrogenase (NAD+): OCO_06050, OCO_13440, OCO_49740, OCO_48670, OCO_50310, OCO_11800, OCO_12500, OCO_14280, OCO_08120, OCO_19020, OCO_33880, OCO_38460, OCO_17100.
* Creatinine => N-Methylhydantoin. Creatinine + H2O <=> N-Methylhydantoin + Ammonia (R02922, EC 3.5.4.21). Catalysed by cytosine/creatinine deaminase: OCO_21750.
* L-Glutamate 5-semialdehyde => L-Glutamate. L-Glutamate 5-semialdehyde + NAD+ + H2O <=> L-Glutamate + NADH + H+ (R00245, EC 1.2.1.88). Catalysed by 1-pyrroline-5-carboxylate dehydrogenase: OCO_12390.
* (S)-1-Pyrroline-5-carboxylate => L-Glutamate. (S)-1-Pyrroline-5-carboxylate + NAD+ + 2 H2O <=> L-Glutamate + NADH + H+ (R00707, EC 1.2.1.88). Catalysed by 1-pyrroline-5-carboxylate dehydrogenase: OCO_12390.
* L-1-Pyrroline-3-hydroxy-5-carboxylate => Hydroxyproline. Hydroxyproline + NAD+ <=> L-1-Pyrroline-3-hydroxy-5-carboxylate + NADH + H+ (R03291, EC 1.5.1.2). Catalysed by pyrroline-5-carboxylate reductase: OCO_45460.
* L-1-Pyrroline-3-hydroxy-5-carboxylate => Hydroxyproline. Hydroxyproline + NADP+ <=> L-1-Pyrroline-3-hydroxy-5-carboxylate + NADPH + H+ (R03293, EC 1.5.1.2). Catalysed by pyrroline-5-carboxylate reductase: OCO_45460.
* L-4-Hydroxyglutamate semialdehyde => L-erythro-4-Hydroxyglutamate. L-erythro-4-Hydroxyglutamate + NADH + H+ <=> L-4-Hydroxyglutamate semialdehyde + NAD+ + H2O (R05051, EC 1.2.1.88). Catalysed by 1-pyrroline-5-carboxylate dehydrogenase: OCO_12390.
* L-1-Pyrroline-3-hydroxy-5-carboxylate => L-erythro-4-Hydroxyglutamate. L-1-Pyrroline-3-hydroxy-5-carboxylate + NAD+ + 2 H2O <=> L-erythro-4-Hydroxyglutamate + NADH + H+ (R04444, EC 1.2.1.88). Catalysed by 1-pyrroline-5-carboxylate dehydrogenase: OCO_12390.
* L-1-Pyrroline-3-hydroxy-5-carboxylate => L-erythro-4-Hydroxyglutamate. L-1-Pyrroline-3-hydroxy-5-carboxylate + NADP+ + 2 H2O <=> L-erythro-4-Hydroxyglutamate + NADPH + H+ (R04445, EC 1.2.1.88). Catalysed by 1-pyrroline-5-carboxylate dehydrogenase: OCO_12390.
* D-Proline => 1-Pyrroline-2-carboxylate. D-Proline + Oxygen <=> 1-Pyrroline-2-carboxylate + Hydrogen peroxide (R02894, EC 1.4.3.3). Catalysed by D-amino-acid oxidase: OCO_26270.
* Peptide => L-Proline. Peptide + H2O <=> L-Proline + Peptide (R00135, EC 3.4.11.5). Catalysed by proline iminopeptidase: OCO_07220.

## Modules complete in this genome
* Proline biosynthesis, glutamate => proline (M00015)
* Proline degradation, proline => glutamate (M00970)
